# Ubiquinone and other terpenoid-quinone biosynthesis - Scytonema sp. HK-05
KEGG pathway scyt00130
Organism: Scytonema sp. HK-05 (Prokaryotes > Bacteria > Cyanobacteriota > Scytonema)
Genes are placed on KEGG's reference pathway by orthology. The organism may not use every step.
Class: Metabolism > Metabolism of cofactors and vitamins

[Phylloquinone biosynthesis, chorismate (+ phytyl-PP) => phylloquinol (module M00932, complete in this genome)]
1. Chorismate <=> Isochorismate (R01717, EC 5.4.4.2). Catalysed by menaquinone-specific isochorismate synthase: SAMD_15040.
2. Isochorismate => 2-Succinyl-5-enolpyruvyl-6-hydroxy-3-cyclohexene-1-carboxylate. Isochorismate + 2-Oxoglutarate <=> 2-Succinyl-5-enolpyruvyl-6-hydroxy-3-cyclohexene-1-carboxylate + CO2 (R08165, EC 2.2.1.9). Catalysed by 2-succinyl-5-enolpyruvyl-6-hydroxy-3-cyclohexene-1-carboxylate synthase: SAMD_04460.
3. 2-Succinyl-5-enolpyruvyl-6-hydroxy-3-cyclohexene-1-carboxylate => (1R,6R)-6-Hydroxy-2-succinylcyclohexa-2,4-diene-1-carboxylate. 2-Succinyl-5-enolpyruvyl-6-hydroxy-3-cyclohexene-1-carboxylate <=> (1R,6R)-6-Hydroxy-2-succinylcyclohexa-2,4-diene-1-carboxylate + Pyruvate (R08166, EC 4.2.99.20). Catalysed by 2-succinyl-6-hydroxy-2,4-cyclohexadiene-1-carboxylate synthase: SAMD_16950.
4. (1R,6R)-6-Hydroxy-2-succinylcyclohexa-2,4-diene-1-carboxylate => 2-Succinylbenzoate. 2-Succinylbenzoate + H2O <=> (1R,6R)-6-Hydroxy-2-succinylcyclohexa-2,4-diene-1-carboxylate (R04031, EC 4.2.1.113). Catalysed by o-succinylbenzoate synthase: SAMD_15060.
5. 2-Succinylbenzoate => 2-Succinylbenzoyl-CoA. ATP + 2-Succinylbenzoate + CoA <=> AMP + Diphosphate + 2-Succinylbenzoyl-CoA (R04030, EC 6.2.1.26). Catalysed by o-succinylbenzoate---CoA ligase: SAMD_15070.
6. 2-Succinylbenzoyl-CoA <=> 1,4-Dihydroxy-2-naphthoyl-CoA. 2-Succinylbenzoyl-CoA <=> 1,4-Dihydroxy-2-naphthoyl-CoA + H2O (R07263, EC 4.1.3.36). Catalysed by naphthoate synthase: menB (SAMD_22290).
7. 1,4-Dihydroxy-2-naphthoyl-CoA => 1,4-Dihydroxy-2-naphthoate. 1,4-Dihydroxy-2-naphthoyl-CoA + H2O <=> 1,4-Dihydroxy-2-naphthoate + CoA (R07262, EC 3.1.2.28). Catalysed by 1,4-dihydroxy-2-naphthoyl-CoA hydrolase: SAMD_15080.
8. 1,4-Dihydroxy-2-naphthoate => 2-Carboxy-1,4-naphthoquinone. Reaction R12254. No gene is listed for this step.
9. 2-Carboxy-1,4-naphthoquinone + Phytyl diphosphate => 2-Phytyl-1,4-naphthoquinone. Phytyl diphosphate + 2-Carboxy-1,4-naphthoquinone <=> 2-Phytyl-1,4-naphthoquinone + Diphosphate + CO2 (R12255, EC 2.5.1.130). Catalysed by 2-carboxy-1,4-naphthoquinone phytyltransferase: SAMD_15050.
10. 2-Phytyl-1,4-naphthoquinone => Demethylphylloquinol. 2-Phytyl-1,4-naphthoquinone + NADPH + H+ <=> Demethylphylloquinol + NADP+ (R11061, EC 1.6.5.12). Catalysed by demethylphylloquinone reductase: SAMD_01460.
11. Demethylphylloquinol => Phylloquinol. Demethylphylloquinol + S-Adenosyl-L-methionine <=> Phylloquinol + S-Adenosyl-L-homocysteine (R04994, EC 2.1.1.329). Catalysed by demethylphylloquinol methyltransferase: SAMD_08080.

[Tocopherol/tocotorienol biosynthesis, homogentisate + phytyl/geranylgeranyl-PP => tocopherol/tocotorienol (module M00112, partly present)]
1. Phytyl diphosphate + Homogentisate => 2-Methyl-6-phytylquinol. Phytyl diphosphate + Homogentisate <=> 2-Methyl-6-phytylquinol + Diphosphate + CO2 (R07500, EC 2.5.1.115). Catalysed by homogentisate phytyltransferase / homogentisate geranylgeranyltransferase: SAMD_20220.
2. 2-Methyl-6-phytylquinol => 2,3-Dimethyl-5-phytylquinol. Reaction R07501. No gene is listed for this step.
3. 2,3-Dimethyl-5-phytylquinol <=> gamma-Tocopherol (R07502, EC 5.5.1.24). Catalysed by tocopherol cyclase: SAMD_15250.
4. gamma-Tocopherol => alpha-Tocopherol. S-Adenosyl-L-methionine + gamma-Tocopherol <=> S-Adenosyl-L-homocysteine + alpha-Tocopherol (R07236, EC 2.1.1.95). Catalysed by tocopherol O-methyltransferase: SAMD_20210.
5. From the product of step 1: 2-Methyl-6-phytylquinol <=> delta-Tocopherol (R07503, EC 5.5.1.24). Catalysed by tocopherol cyclase: SAMD_15250.
6. delta-Tocopherol => beta-Tocopherol. delta-Tocopherol + S-Adenosyl-L-methionine <=> beta-Tocopherol + S-Adenosyl-L-homocysteine (R07504, EC 2.1.1.95). Catalysed by tocopherol O-methyltransferase: SAMD_20210.
7. From the substrate of step 1: Geranylgeranyl diphosphate + Homogentisate => 6-Geranylgeranyl-2-methylbenzene-1,4-diol. Geranylgeranyl diphosphate + Homogentisate <=> Diphosphate + 6-Geranylgeranyl-2-methylbenzene-1,4-diol + CO2 (R10708, EC 2.5.1.116). Catalysed by homogentisate phytyltransferase / homogentisate geranylgeranyltransferase: SAMD_20220.
8. 6-Geranylgeranyl-2-methylbenzene-1,4-diol => 6-Geranylgeranyl-2,3-dimethylbenzene-1,4-diol. Reaction R10710. No gene is listed for this step.
9. 6-Geranylgeranyl-2,3-dimethylbenzene-1,4-diol => gamma-Tocotrienol. gamma-Tocotrienol <=> 6-Geranylgeranyl-2,3-dimethylbenzene-1,4-diol (R10624, EC 5.5.1.24). Catalysed by tocopherol cyclase: SAMD_15250.
10. gamma-Tocotrienol => alpha-Tocotrienol. S-Adenosyl-L-methionine + gamma-Tocotrienol <=> S-Adenosyl-L-homocysteine + alpha-Tocotrienol (R10491, EC 2.1.1.95). Catalysed by tocopherol O-methyltransferase: SAMD_20210.
11. From the product of step 7: 6-Geranylgeranyl-2-methylbenzene-1,4-diol => delta-Tocotrienol. delta-Tocotrienol <=> 6-Geranylgeranyl-2-methylbenzene-1,4-diol (R10623, EC 5.5.1.24). Catalysed by tocopherol cyclase: SAMD_15250.
12. delta-Tocotrienol => beta-Tocotrienol. S-Adenosyl-L-methionine + delta-Tocotrienol <=> S-Adenosyl-L-homocysteine + beta-Tocotrienol (R10492, EC 2.1.1.95). Catalysed by tocopherol O-methyltransferase: SAMD_20210.

[Further reactions]
* 4-Hydroxybenzoate + all-trans-Polyprenyl diphosphate => 4-Hydroxy-3-polyprenylbenzoate. all-trans-Polyprenyl diphosphate + 4-Hydroxybenzoate <=> 4-Hydroxy-3-polyprenylbenzoate + Diphosphate (R05000, EC 2.5.1.39). Catalysed by 4-hydroxybenzoate polyprenyltransferase: SAMD_11620.
* Chorismate <=> 4-Hydroxybenzoate. 4-Hydroxybenzoate + Pyruvate <=> Chorismate (R01302, EC 4.1.3.40). Catalysed by chorismate lyase: SAMD_17360; chorismate lyase / 3-hydroxybenzoate synthase: SAMD_09560.
* 4-Hydroxy-3-polyprenylbenzoate => 2-Polyprenylphenol. 2-Polyprenylphenol + CO2 <=> 4-Hydroxy-3-polyprenylbenzoate (R04985, EC 4.1.1.98). Catalysed by 4-hydroxy-3-polyprenylbenzoate decarboxylase: SAMD_64660; flavin prenyltransferase: SAMD_30600.
* 2-Polyprenyl-6-methoxyphenol => 2-Methoxy-6-all-trans-polyprenyl-1,4-benzoquinol. 2-Polyprenyl-6-methoxyphenol + Oxygen <=> 2-Methoxy-6-all-trans-polyprenyl-1,4-benzoquinol + H2O (R12658, EC 1.14.13.-). Catalysed by 2-octaprenyl-6-methoxyphenol hydroxylase: SAMD_15880.
* Phylloquinone => Phylloquinol. Phylloquinone + NADH + H+ <=> Phylloquinol + NAD+ (R03816, EC 1.6.5.2). Catalysed by NAD(P)H dehydrogenase (quinone): SAMD_38160; NAD(P)H dehydrogenase (quinone): SAMD_63180, wrbA (SAMD_76510).
* Menaquinone => Menaquinol. Menaquinone + H+ + NADH <=> Menaquinol + NAD+ (R02964, EC 1.6.5.2). Catalysed by NAD(P)H dehydrogenase (quinone): SAMD_38160; NAD(P)H dehydrogenase (quinone): SAMD_63180, wrbA.
* 3-(4-Hydroxyphenyl)pyruvate => Homogentisate. 3-(4-Hydroxyphenyl)pyruvate + Oxygen <=> Homogentisate + CO2 (R02521, EC 1.13.11.27). Catalysed by 4-hydroxyphenylpyruvate dioxygenase: SAMD_51370.
* 2-Polyprenyl-6-methoxyphenol + Oxygen <=> 2-Polyprenyl-6-methoxy-1,4-benzoquinone + H2O (R08773, EC 1.14.13.-). Catalysed by 2-octaprenyl-6-methoxyphenol hydroxylase: SAMD_15880.

[Modules complete in this genome]
* Phylloquinone biosynthesis, chorismate (+ phytyl-PP) => phylloquinol (M00932)
